# Protein biosynthesis > ribosome biogenesis > small ribosomal subunit (SSU) > SSU processome > pre-40S ribosomal subunit nuclear assembly > assembly factor (SWA3/RH36)

Organism: Hordeum vulgare
Source: MapMan bin assignment (PLAZA 5.0)

Genes assigned to this bin (1):
- Horvu_MOREX_2H01G185800

Identifier: 17.1.3.2.1.14
Parent bin: Protein biosynthesis > ribosome biogenesis > small ribosomal subunit (SSU) > SSU processome > pre-40S ribosomal subunit nuclear assembly
